Pathway: Flagellar assembly - Ectothiorhodospiraceae bacterium BW-2
KEGG pathway ebx02040
Organism: Ectothiorhodospiraceae bacterium BW-2 (Prokaryotes > Bacteria > other Gammaproteobacteria > unclassified Ectothiorhodospiraceae)
Derived from the reference map by orthology, which does not show that the pathway is active here.
Only part of this genome's gene assignments is listed here.
Class: Cellular Processes > Cell motility

## Genes
- flgB (D5085_09275): flagellar basal-body rod protein FlgB [K02387]
- flgC (D5085_09270): flagellar basal-body rod protein FlgC [K02388]
- flgF (D5085_09255): flagellar basal-body rod protein FlgF [K02391]
- flgG (D5085_12565): flagellar basal-body rod protein FlgG [K02392]
- flgJ (D5085_12580): peptidoglycan hydrolase FlgJ [K02395]
- flgK (D5085_01725): flagellar hook-associated protein 1 [K02396]
- flgL (D5085_01720): flagellar hook-associated protein 3 FlgL [K02397]
- flgM (D5085_09210): negative regulator of flagellin synthesis FlgM [K02398]
- flhA (D5085_08680): flagellar biosynthesis protein FlhA [K02400]
- flhB (D5085_08675): flagellar biosynthesis protein FlhB [K02401]
- D5085_06250: flagellin FliC [K02406]
- fliE (D5085_08775): flagellar hook-basal body complex protein FliE [K02408]
- fliF (D5085_08780): flagellar M-ring protein FliF [K02409]
- fliG (D5085_08785): flagellar motor switch protein FliG [K02410]
- fliI (D5085_08795): flagellum-specific ATP synthase [K02412; EC 7.4.2.8]
- fliJ (D5085_08800): flagellar protein FliJ [K02413]
- fliM (D5085_08645): flagellar motor switch protein FliM [K02416]
- fliN (D5085_08650): flagellar motor switch protein FliN [K02417]
- fliO (D5085_08655): flagellar protein FliO/FliZ [K02418]
- fliP (D5085_08660): flagellar biosynthesis protein FliP [K02419]
- fliQ (D5085_08665): flagellar biosynthesis protein FliQ [K02420]
- fliR (D5085_08670): flagellar biosynthesis protein FliR [K02421]
- fliS (D5085_06235): flagellar secretion chaperone FliS [K02422]
- rpoD (D5085_06585): RNA polymerase primary sigma factor [K03086]
